A KEGG organism pathway
Organism: Halorussus vallis (Prokaryotes > Archaea > Methanobacteriota > Halorussus)
The steps and any description are KEGG's general ones. This genome's genes are matched to them by orthology.

Reaction sequence 1 (genes listed for only part of it)
1. L-Aspartate => 4-Phospho-L-aspartate. ATP + L-Aspartate <=> ADP + 4-Phospho-L-aspartate (R00480, EC 2.7.2.4). Catalysed by aspartate kinase: NGM07_12010.
2. 4-Phospho-L-aspartate => L-Aspartate 4-semialdehyde. L-Aspartate 4-semialdehyde + Orthophosphate + NADP+ <=> 4-Phospho-L-aspartate + NADPH + H+ (R02291, EC 1.2.1.11). Catalysed by aspartate-semialdehyde dehydrogenase: asd (NGM07_05240).
3. L-Aspartate 4-semialdehyde <=> L-Homoserine. L-Homoserine + NAD+ <=> L-Aspartate 4-semialdehyde + NADH + H+ (R01773, EC 1.1.1.3). Catalysed by homoserine dehydrogenase: NGM07_15080. Alternatively: L-Homoserine + NADP+ <=> L-Aspartate 4-semialdehyde + NADPH + H+ (R01775, EC 1.1.1.3). Catalysed by homoserine dehydrogenase: NGM07_15080.
4. L-Homoserine <=> O-Succinyl-L-homoserine. Succinyl-CoA + L-Homoserine <=> CoA + O-Succinyl-L-homoserine (R01777, EC 2.3.1.46). Catalysed by homoserine O-acetyltransferase/O-succinyltransferase: metX (NGM07_13235).
5. O-Succinyl-L-homoserine => L-Cystathionine. Reaction R03260. No gene is listed for this step.
6. From the product of step 3: L-Homoserine => O-Phospho-L-homoserine. ATP + L-Homoserine <=> ADP + O-Phospho-L-homoserine (R01771, EC 2.7.1.39). Catalysed by homoserine kinase: NGM07_07365.
7. O-Phospho-L-homoserine => L-Cystathionine. Reaction R13363. No gene is listed for this step.
8. L-Cystathionine => L-Homocysteine. Reaction R01286. No gene is listed for this step.
9. L-Homocysteine => L-Methionine. 5-Methyltetrahydropteroyltri-L-glutamate + L-Homocysteine <=> Tetrahydropteroyltri-L-glutamate + L-Methionine (R04405, EC 2.1.1.14). Catalysed by 5-methyltetrahydropteroyltriglutamate--homocysteine methyltransferase: NGM07_03255, NGM07_03260, NGM07_21795.

Reaction sequence 2 (genes listed for only part of it)
1. L-Methionine => S-Adenosyl-L-methionine. Orthophosphate + Diphosphate + S-Adenosyl-L-methionine <=> ATP + L-Methionine + H2O (R00177, EC 2.5.1.6). Catalysed by S-adenosylmethionine synthetase: NGM07_03120.
2. S-Adenosyl-L-methionine => S-Adenosyl-L-homocysteine. Reaction R04858. No gene is listed for this step.
3. S-Adenosyl-L-homocysteine => L-Homocysteine. S-Adenosyl-L-homocysteine + H2O <=> Adenosine + L-Homocysteine (R00192, EC 3.13.2.1). Catalysed by adenosylhomocysteinase: NGM07_10135.
4. L-Serine + L-Homocysteine => L-Cystathionine. Reaction R01290. No gene is listed for this step.

Further reactions
- S-Adenosylmethioninamine => 5'-Methylthioadenosine. S-Adenosylmethioninamine + Putrescine <=> 5'-Methylthioadenosine + Spermidine (R01920, EC 2.5.1.16). Catalysed by spermidine synthase: NGM07_20355.
- 5'-Methylthioadenosine => S-Methyl-5-thio-D-ribose 1-phosphate. 5'-Methylthioadenosine + Orthophosphate <=> Adenine + S-Methyl-5-thio-D-ribose 1-phosphate (R01402, EC 2.4.2.28). Catalysed by 5'-methylthioadenosine phosphorylase: mtnP (NGM07_16800).
- L-Homocysteine => L-Cystathionine. O-Acetyl-L-serine + L-Homocysteine <=> L-Cystathionine + Acetate (R10305, EC 2.5.1.134). Catalysed by cystathionine beta-synthase (O-acetyl-L-serine): NGM07_00290.
- L-Cystathionine <=> L-Cysteine. L-Cystathionine + H2O <=> L-Cysteine + Ammonia + 2-Oxobutanoate (R01001, EC 4.4.1.1). Catalysed by cystathionine gamma-lyase: NGM07_09235.
- O-Acetyl-L-serine + Hydrogen sulfide => L-Cysteine. O-Acetyl-L-serine + Hydrogen sulfide <=> L-Cysteine + Acetate (R00897, EC 2.5.1.47). Catalysed by cysteine synthase: NGM07_03085.
- Methanethiol => L-Methionine. O-Acetyl-L-homoserine + Methanethiol <=> L-Methionine + Acetate (R00651, EC 2.5.1.49). Catalysed by O-acetylhomoserine (thiol)-lyase: NGM07_13240, NGM07_20400.
- 5'-Methylthioadenosine => 5'-S-Methyl-5'-thioinosine. 5'-Methylthioadenosine + H2O <=> 5'-S-Methyl-5'-thioinosine + Ammonia (R09660, EC 3.5.4.31). Catalysed by 5-methylthioadenosine/S-adenosylhomocysteine deaminase: NGM07_10145.
- S-Inosyl-L-homocysteine => S-Adenosyl-L-homocysteine. S-Adenosyl-L-homocysteine + H2O <=> S-Inosyl-L-homocysteine + Ammonia (R00193, EC 3.5.4.28). Catalysed by 5-methylthioadenosine/S-adenosylhomocysteine deaminase: NGM07_10145.
- L-Homoserine => O-Acetyl-L-homoserine. Acetyl-CoA + L-Homoserine <=> CoA + O-Acetyl-L-homoserine (R01776, EC 2.3.1.31). Catalysed by homoserine O-acetyltransferase/O-succinyltransferase: metX.
- O-Acetyl-L-homoserine => L-Homocysteine. O-Acetyl-L-homoserine + Hydrogen sulfide <=> L-Homocysteine + Acetate (R01287, EC 2.5.1.49). Catalysed by O-acetylhomoserine (thiol)-lyase: NGM07_13240, NGM07_20400.
- O-Acetyl-L-homoserine => L-Homocysteine. O-Acetyl-L-homoserine + Thiosulfate + Thioredoxin + H+ <=> L-Homocysteine + Sulfite + Thioredoxin disulfide + Acetate (R02026). Catalysed by O-acetylhomoserine (thiol)-lyase: NGM07_13240, NGM07_20400.
- 2-Oxobutanoate <=> (S)-2-Aminobutanoate. (S)-2-Aminobutanoate + 2-Oxoglutarate <=> 2-Oxobutanoate + L-Glutamate (R10991, EC 2.6.1.42). Catalysed by branched-chain amino acid aminotransferase: NGM07_13005, NGM07_17795.
- L-Cysteine <=> Pyruvate. L-Cysteine + H2O <=> Hydrogen sulfide + Pyruvate + Ammonia (R00782, EC 4.4.1.1). Catalysed by cystathionine gamma-lyase: NGM07_09235.
- 3-Sulfino-L-alanine => 3-Sulfinylpyruvate. 3-Sulfino-L-alanine + 2-Oxoglutarate <=> 3-Sulfinylpyruvate + L-Glutamate (R02619, EC 2.6.1.1). Catalysed by aspartate aminotransferase: NGM07_01735, NGM07_18875, NGM07_19390.
- Mercaptopyruvate => Pyruvate. Mercaptopyruvate + Thioredoxin <=> Hydrogen sulfide + Pyruvate + Thioredoxin disulfide (R03105, EC 2.8.1.2). Catalysed by thiosulfate/3-mercaptopyruvate sulfurtransferase: NGM07_13370, NGM07_13375.
- L-Cysteine <=> Mercaptopyruvate. L-Cysteine + 2-Oxoglutarate <=> Mercaptopyruvate + Glutamate (R00896, EC 2.6.1.1). Catalysed by aspartate aminotransferase: NGM07_01735, NGM07_18875, NGM07_19390.
- L-Cysteate <=> 3-Sulfopyruvate. L-Cysteate + 2-Oxoglutarate <=> 3-Sulfopyruvate + L-Glutamate (R02433, EC 2.6.1.1). Catalysed by aspartate aminotransferase: NGM07_01735, NGM07_18875, NGM07_19390.
- L-Cystine => Thiocysteine. L-Cystine + H2O <=> Pyruvate + Ammonia + Thiocysteine (R02408, EC 4.4.1.1). Catalysed by cystathionine gamma-lyase: NGM07_09235.
- 3-Phosphonooxypyruvate <=> 3-Phospho-D-glycerate. 3-Phospho-D-glycerate + NAD+ <=> 3-Phosphonooxypyruvate + NADH + H+ (R01513, EC 1.1.1.95). Catalysed by D-3-phosphoglycerate dehydrogenase / 2-oxoglutarate reductase: serA (NGM07_11230).
- O-Phospho-L-serine => L-Cysteine. O-Phospho-L-serine + Hydrogen sulfide <=> L-Cysteine + Orthophosphate (R07274, EC 2.5.1.47). Catalysed by cysteine synthase: NGM07_03085.
- (2R)-3-Sulfolactate <=> 3-Sulfopyruvate. (2R)-3-Sulfolactate + NAD+ <=> 3-Sulfopyruvate + NADH + H+ (R07136, EC 1.1.1.37). Catalysed by malate dehydrogenase: NGM07_11915, NGM07_14160.

This pathway is Cysteine and methionine metabolism - Halorussus vallis.
KEGG pathway haxy00270
Class: Metabolism > Amino acid metabolism
